L-asparagine degradation I

Organism: Helianthus annuus
Source: SunflowerCyc enzyme list, placed on PMN pathways by enzyme name (computationally predicted pathway/genome database)

Identifier: ASPARAGINE-DEG1-PWY
Pathway class: L-asparagine Degradation
Evidence in the reference record: experimental

Summary (from the reference record of this pathway):
Asparagine is the first amino acid discovered in plants. It is the major nitrogen transport and storage compound. In plants, asparagine is further metabolized in two routes, via asparaginase (see asparagine degradation I) or asparagine aminotransferase (see asparagine degradation II). Studies in pea suggested that the predominant route differs in different tissues. The asparaginase pathway predominates in seeds, whereas the aminotransferase pathway predominates in leaves. In the asparaginase pathway, as depicted here, asparagine is deaminated to release aspartate and ammonia. The liberated ammonia is reassimilated and utilized in synthesis of all nitrogen-containing-compounds of the cell and in particular the amino acids. In plants, there is no evidence that the other product aspartate is further metabolized to phosphoenolpyruvate as depicted in the MetaCyc human pathway (asparagine degradation I).

Reaction steps:
1. L-asparagine + H2O => L-aspartate + ammonium (EC 3.5.1.38, 3.5.1.1; ASPARAGHYD-RXN; location: periplasm (sensu Gram-negative Bacteria), cytosol)
   enzyme: asparaginase, encoded by HanXRQChr10g0309651, HanXRQChr16g0523031, HanXRQChr09g0267401, HanXRQChr05g0154251, HanXRQChr13g0420411, HanXRQChr12g0364281, HanXRQChr03g0091481, HanXRQChr11g0327821, HanXRQChr11g0345771
   enzyme: L-asparaginase, encoded by HanXRQChr14g0461261

Genes (10): HanXRQChr10g0309651, HanXRQChr16g0523031, HanXRQChr09g0267401, HanXRQChr05g0154251, HanXRQChr13g0420411, HanXRQChr12g0364281, HanXRQChr14g0461261, HanXRQChr03g0091481, HanXRQChr11g0327821, HanXRQChr11g0345771
